AGORA2 Fournierella massiliensis DSM 100451: CoA synthesis
Organism: Fournierella massiliensis DSM 100451
8 reactions and 5 genes.

reaction | equation | compartment | EC | gene rule | PMID
acyl-carrier protein synthase | apoprotein + CoA → acyl carrier protein + H+ + adenosine 3,5-bismonophosphate(4-) | cytosol | 2.7.8.7 | BN3267_RS00010 | -
Pantothenate Kinase | ATP + (R)-Pantothenate → D-4-Phosphopantothenate + ADP + H+ | cytosol | 2.7.1.33 | BN3267_RS16260 | -
Phosphopantothenate-Cysteine Ligase | D-4-Phosphopantothenate + ATP + L-cysteine → N-((R)-4-Phosphopantothenoyl)-L-cysteine + AMP + H+ + Diphosphate | cytosol | 6.3.2.-, 6.3.2.5 | BN3267_RS16250 | -
Phosphopantothenoylcysteine Decarboxylase | N-((R)-4-Phosphopantothenoyl)-L-cysteine + H+ → CO2 + Pantetheine 4-phosphate | cytosol | 4.1.1.36 | BN3267_RS16250 | -
Phosphopantetheine Adenylyltransferase (Ec 2.7.7.3) | ATP + H+ + Pantetheine 4-phosphate → Dephospho-CoA + Diphosphate | cytosol | - | BN3267_RS17830 | -
Dephospho Coenzyme A Kinase | ATP + Dephospho-CoA → ADP + CoA + H+ | cytosol | 2.7.1.24 | BN3267_RS10415 | -
ATP:Pantothenate 4-Phosphotransferase | ATP + pantetheine ⇌ ADP + H+ + Pantetheine 4-phosphate | cytosol | 2.7.1.33 | BN3267_RS16260 | -
(R)-4-Phosphopantothenate:L-Cysteine Ligase Ec:6.3.2.5 | D-4-Phosphopantothenate + CTP + L-cysteine → N-((R)-4-Phosphopantothenoyl)-L-cysteine + CMP + H+ + Diphosphate | cytosol | 6.3.2.5 | BN3267_RS16250 | -